Pathway: Acarbose and validamycin biosynthesis - Pseudactinotalea sp. HY158
KEGG pathway psei00525
Organism: Pseudactinotalea sp. HY158 (Prokaryotes > Bacteria > Actinomycetota > Pseudactinotalea)
Derived from the reference map by orthology, which does not show that the pathway is active here.
Class: Metabolism > Biosynthesis of other secondary metabolites

Reactions:
* D-Glucose 1-phosphate => dTDP-glucose. dTTP + D-Glucose 1-phosphate <=> Diphosphate + dTDP-glucose (R02328, EC 2.7.7.24). Catalysed by glucose-1-phosphate thymidylyltransferase: rfbA (GCE65_02535).
* dTDP-glucose => dTDP-4-oxo-6-deoxy-D-glucose. dTDP-glucose <=> dTDP-4-oxo-6-deoxy-D-glucose + H2O (R06513, EC 4.2.1.46). Catalysed by dTDP-glucose 4,6-dehydratase: rfbB (GCE65_02540).
